Hydrogen sulfide biosynthesis in Neoroseomonas alkaliterrae

Class: Sulfur metabolism. Proteins placed by automatic annotation (unreviewed entries).

Sub-pathway: sulfite from sulfate
Step 1 of 3: sulfate adenylyltransferase (EC 2.7.7.4). Genes: cysD (FHS88_001697, A0A840Y4L1)
  sulfate + ATP + H(+) = adenosine 5'-phosphosulfate + diphosphate [RHEA:18133]
Step 1 of 3: sulfate adenylyltransferase (EC 2.7.7.4); adenylyl-sulfate kinase (EC 2.7.1.25). Genes: cysC (FHS88_001696, A0A840Y0L8)
  sulfate + ATP + H(+) = adenosine 5'-phosphosulfate + diphosphate [RHEA:18133]
  adenosine 5'-phosphosulfate + ATP = 3'-phosphoadenylyl sulfate + ADP + H(+) [RHEA:24152]
